XMP biosynthesis via de novo pathway in Pedobacter frigidisoli

Class: Purine metabolism. Proteins placed by automatic annotation (unreviewed entries).

Sub-pathway: XMP from IMP
Step 1 of 1: IMP dehydrogenase (EC 1.1.1.205). Genes: guaB (EZ449_09460, A0A4V2MMY7)
  IMP + NAD(+) + H2O = XMP + NADH + H(+) [RHEA:11708]
